RNA biosynthesis > transcriptional activation > CPP1-like transcription factor
Chondrus crispus, MapMan bin assignment (Mercator4 X4, Ensembl Plants 39)

Identifier: 15.7.9
Parent bin: RNA biosynthesis > transcriptional activation

Genes assigned to this bin (2):
- CHC_T00004019001 (hypothetical protein)
- CHC_T00005507001 (hypothetical protein)
